Organism: Manihot esculenta
Source: MapMan bin assignment (MapMan store resource 540)

Genes assigned to this bin (2):
- LOC110604197 (cytochrome P450 77A3)
- LOC110604544 (cytochrome P450 77A2)

MapMan bin: Cell wall organisation > cutin and suberin > cuticular lipid formation > epoxidation > fatty acid epoxygenase (CYP77B)
Identifier: 21.9.1.8.1
Parent bin: Cell wall organisation > cutin and suberin > cuticular lipid formation > epoxidation
